FAD biosynthesis in Kribbella albertanoniae

Class: Cofactor biosynthesis. Proteins placed by automatic annotation (unreviewed entries).

Sub-pathway: FAD from FMN
Step 1 of 1: FAD synthase (EC 2.7.7.2); riboflavin kinase (EC 2.7.1.26). Genes: E1261_30215 (A0A4R4PKU9)
  FMN + ATP + H(+) = FAD + diphosphate [RHEA:17237]
  riboflavin + ATP = FMN + ADP + H(+) [RHEA:14357]
